One subsystem of AGORA2 Pseudomonas otitidis LNU E 001, a genome-scale metabolic model of Pseudomonas otitidis LNU E 001, version 2.01: 18 reactions and 27 genes.
Reactions are grouped by the subsystem they have in other AGORA2 strains.

- ATP + 5-Phospho-alpha-D-ribose 1-diphosphate → Diphosphate + 1-(5-Phosphoribosyl)-ATP in the cytoplasm. ATP phosphoribosyltransferase (EC 2.4.2.17), encoded by CR65_RS0117185 or (CR65_RS0124085 and unknown gene).
- Water + 1-(5-Phosphoribosyl)-ATP → proton + Diphosphate + 1-(5-Phosphoribosyl)-AMP in the cytoplasm. phosphoribosyl-ATP pyrophosphatase (EC 3.6.1.31), encoded by CR65_RS0124730 and CR65_RS0124725.
- Water + 1-(5-Phosphoribosyl)-AMP → 1-(5-Phosphoribosyl)-5-[(5-phosphoribosylamino)methylideneamino]imidazole-4-carboxamide in the cytoplasm. phosphoribosyl-AMP cyclohydrolase (EC 3.5.4.19), encoded by CR65_RS0124730 and CR65_RS0124725.
- 1-(5-Phosphoribosyl)-5-[(5-phosphoribosylamino)methylideneamino]imidazole-4-carboxamide ⇌ 5-[(5-phospho-1-deoxyribulos-1-ylamino)methylideneamino]-1-(5-phosphoribosyl)imidazole-4-carboxamide in the cytoplasm. 1-(5-phosphoribosyl)-5-[(5-phosphoribosylamino)methylideneamino)imidazole-4-carboxamide isomerase (EC 5.3.1.16), encoded by CR65_RS0125100.
- L-glutamine + 5-[(5-phospho-1-deoxyribulos-1-ylamino)methylideneamino]-1-(5-phosphoribosyl)imidazole-4-carboxamide → 5-Amino-1-(5-Phospho-D-ribosyl)imidazole-4-carboxamide + D-erythro-1-(Imidazol-4-yl)glycerol 3-phosphate + L-glutamate + proton in the cytoplasm. Imidazole-glycerol-3-phosphate synthase (EC 2.4.2.-), encoded by CR65_RS0125110 and CR65_RS0125095.
- D-erythro-1-(Imidazol-4-yl)glycerol 3-phosphate → Water + 3-(Imidazol-4-yl)-2-oxopropyl phosphate in the cytoplasm. imidazoleglycerol-phosphate dehydratase (EC 4.2.1.19), encoded by CR65_RS0125115.
- 2-Oxoglutarate + L-Histidinol phosphate ⇌ L-glutamate + 3-(Imidazol-4-yl)-2-oxopropyl phosphate in the cytoplasm. Histidinol-phosphate aminotransferase (EC 2.6.1.9), encoded by CR65_RS0117175 and CR65_RS0113210.
- Water + N-Formyl-L-glutamate ⇌ Formate + L-glutamate in the cytoplasm. Nforglu[c] amidohydrolase (EC 3.5.1.68), encoded by CR65_RS0124845.
- Water + L-Histidinol phosphate → L-Histidinol + hydrogenphosphate in the cytoplasm. histidinol-phosphatase (EC 3.1.3.15), encoded by CR65_RS0111495.
- L-Histidinol + Nicotinamide adenine dinucleotide ⇌ proton + L-Histidinal + Nicotinamide adenine dinucleotide - reduced in the cytoplasm. L-histidinol:NAD+ oxidoreductase, encoded by CR65_RS0117180.
- Water + L-Histidinal + Nicotinamide adenine dinucleotide → 2 proton + L-histidine + Nicotinamide adenine dinucleotide - reduced in the cytoplasm. L-histidinal:NAD+ oxidoreductase, encoded by CR65_RS0117180.
- L-histidine → Ammonium + Urocanate in the cytoplasm. Histidase (EC 4.3.1.3), encoded by CR65_RS0124855 or CR65_RS0124880.
- Water + Urocanate → 4-Imidazolone-5-propanoate in the cytoplasm. Urocanase (EC 4.2.1.49), encoded by CR65_RS0124890.
- 4-Imidazolone-5-propanoate + Water → N-Formimidoyl-L-glutamate + proton in the cytoplasm. Imidazolonepropionase (EC 3.5.2.7), encoded by CR65_RS0124850.
- N-Formimidoyl-L-glutamate + Water + proton → Formamide + L-glutamate in the cytoplasm. formimidoylglutamase (EC 3.5.3.8), encoded by CR65_RS0113160.
- N-Formimidoyl-L-glutamate + Water + proton ⇌ N-Formyl-L-glutamate + Ammonium in the cytoplasm. N-Formimino-L-glutamate iminohydrolase (EC 3.5.3.8), encoded by CR65_RS0124920.
- Water + imidazole-4-acetaldehyde + Nicotinamide adenine dinucleotide → 2 proton + imidazol-4-ylacetate + Nicotinamide adenine dinucleotide - reduced in the cytoplasm. Imidazole Acetaldeyde Dehydrogenase (EC 1.2.1.3), encoded by CR65_RS0105880 or CR65_RS0115035 or CR65_RS0126320 or CR65_RS0100015 or CR65_RS0127475.
- Water + Indole-3-acetamide → indole-3-acetate + Ammonium in the cytoplasm. iad[c] amidohydrolase (EC 3.5.1.4), encoded by CR65_RS0119550 or CR65_RS0107320 or CR65_RS0110315.

Genes: CR65_RS0117185, CR65_RS0124085, CR65_RS0113160, CR65_RS0124855, CR65_RS0124880, CR65_RS0117180, CR65_RS0111495, CR65_RS0117175, CR65_RS0113210, CR65_RS0125110, CR65_RS0125095, CR65_RS0125115, CR65_RS0105880, CR65_RS0115035, CR65_RS0126320, CR65_RS0100015, CR65_RS0127475, CR65_RS0119550, CR65_RS0107320, CR65_RS0110315, CR65_RS0124850, CR65_RS0124920, CR65_RS0124845, CR65_RS0124730, CR65_RS0124725, CR65_RS0125100, CR65_RS0124890

Subsystem: Histidine metabolism